Organism: [Eubacterium] cellulosolvens 6. Proteins placed by automatic annotation (unreviewed entries).

Sub-pathway: UDP from UMP (UMPK route)
Step 1 of 1: UMP kinase (EC 2.7.4.22). Genes: pyrH (EubceDRAFT1_0411, I5AR41)
  UMP + ATP = UDP + ADP [RHEA:24400]

Sub-pathway: CTP from UDP
Step 2 of 2: CTP synthase (glutamine hydrolyzing) (EC 6.3.4.2). Genes: pyrG (EubceDRAFT1_0273, I5AQR0)
  UTP + L-glutamine + ATP + H2O = CTP + L-glutamate + ADP + phosphate + 2 H(+) [RHEA:26426]
  L-glutamine + H2O = L-glutamate + NH4(+) [RHEA:15889]
  UTP + NH4(+) + ATP = CTP + ADP + phosphate + 2 H(+) [RHEA:16597]

Pathway: CTP biosynthesis via de novo pathway (pyrimidine metabolism) in [Eubacterium] cellulosolvens 6.
